Organism: Lolium perenne
Source: MapMan bin assignment (PLAZA 5.0)

Component (1):
V3.Lp_chr5_0G16534

Component (1):
V3.Lp_chr3_0G14502

MapMan bin: Chromatin organisation > DNA methylation > RNA-independent DNA methylation > BRAT1-BRP1 anti-silencing regulator complex
Identifier: 12.5.2.6
Parent bin: Chromatin organisation > DNA methylation > RNA-independent DNA methylation
Child terms with annotated genes: Chromatin organisation > DNA methylation > RNA-independent DNA methylation > BRAT1-BRP1 anti-silencing regulator complex > component BRAT1 (1); Chromatin organisation > DNA methylation > RNA-independent DNA methylation > BRAT1-BRP1 anti-silencing regulator complex > component BRP1 (1)
